Galactose metabolism in Actinidia chinensis var. chinensis

Class: Carbohydrate metabolism. Proteins placed by automatic annotation (unreviewed entries).

Member: UDP-glucose 4-epimerase (EC 5.1.3.2). Genes: CEY00_Acc28855 (A0A2R6PI07), CEY00_Acc16780 (A0A2R6QK62), CEY00_Acc15575 (A0A2R6QN19)
  UDP-alpha-D-glucose = UDP-alpha-D-galactose [RHEA:22168]
Other members. Genes: CEY00_Acc21768 (A0A2R6P2X7)
